A KEGG organism pathway
Organism: Candidatus Electrothrix laxa (Prokaryotes > Bacteria > Thermodesulfobacteriota > Electrothrix)
Derived from the reference map by orthology, which does not show that the pathway is active here.
Only part of this genome's gene assignments is listed here.

## Reactions
- Ubiquinone + NADH + H+ => Ubiquinol + NAD+. Ubiquinone + NADH + H+ + 4 H+ <=> Ubiquinol + NAD+ + 4 H+ (R11945, EC 7.1.1.2). Catalysed by NADH-quinone oxidoreductase subunit D: KKHLCK_02675; NADH-quinone oxidoreductase subunit H: nuoH (KKHLCK_02670); NADH-quinone oxidoreductase subunit K: nuoK (KKHLCK_02655); NADH-quinone oxidoreductase subunit M: KKHLCK_02625.

## Other genes on the map
- ppk1 (KKHLCK_07685): polyphosphate kinase [K00937; EC 2.7.4.1]
- atpB (KKHLCK_14560): F-type H+-transporting ATPase subunit a [K02108]
- KKHLCK_14165: ATP synthase subunit b [K02109]
- KKHLCK_14565: ATP synthase subunit c [K02110]
- atpA (KKHLCK_14150): F-type H+/Na+-transporting ATPase subunit alpha [K02111; EC 7.1.2.2, 7.2.2.1]
- atpD (KKHLCK_14140): F-type H+/Na+-transporting ATPase subunit beta [K02112; EC 7.1.2.2, 7.2.2.1]
- KKHLCK_14155: F0F1 ATP synthase subunit delta [K02113]
- atpG (KKHLCK_14145): F-type H+-transporting ATPase subunit gamma [K02115]
- ubiA (KKHLCK_14710): heme o synthase [K02257; EC 2.5.1.141]
- KKHLCK_02865: Cytochrome c domain-containing protein [K08738]
- ppk2 (KKHLCK_07630): polyphosphate kinase 2 [K22468; EC 2.7.4.34]

Name of this pathway: Oxidative phosphorylation - Candidatus Electrothrix laxa
KEGG pathway elax00190
Class: Metabolism > Energy metabolism

## Modules complete in this genome
- F-type ATPase, prokaryotes and chloroplasts (M00157)
